Organism: Mus musculus
Source: Rat Genome Database Pathway Ontology annotations
Evidence codes: ISO sequence orthology

Genes annotated directly: ISO from SMPDB (15):
- Gpi1 (glucose-6-phosphate isomerase 1)
- Fbp1 (fructose bisphosphatase 1)
- Pgls (6-phosphogluconolactonase)
- Prps1l1 (phosphoribosyl pyrophosphate synthetase 1-like 1)
- Rpia (ribose 5-phosphate isomerase A)
- Rpe (ribulose-5-phosphate-3-epimerase)
- Taldo1 (transaldolase 1)
- Tkt (transketolase)
- Aldoa (aldolase A, fructose-bisphosphate)
- Pfkl (phosphofructokinase, liver, B-type)
- Pgd (phosphogluconate dehydrogenase)
- Pgm1 (phosphoglucomutase 1)
- G6pdx (glucose-6-phosphate dehydrogenase X-linked)
- Rbks (ribokinase)
- Dera (deoxyribose-phosphate aldolase)

Pathway: transaldolase deficiency pathway
Transaldolase deficiency results from alteration in the pentose phosphate metabolic pathway, an alternative route of glucose oxidation that produces reducing equivalents. The condition affects many systems.
Identifier: PW:0001629
Synonyms: Eyaid syndrome pathway; TALDO deficiency pathway
Parent terms: is a inborn error of carbohydrate metabolism pathway
